A KEGG organism pathway
Organism: Tatumella ptyseos (Prokaryotes > Bacteria > Enterobacteria > Tatumella)
Projected from a reference pathway through KEGG orthologs, so not all of it need apply to this organism.

Reaction sequence 1
Step 1: 3-Phospho-D-glycerate => 3-Phosphonooxypyruvate. 3-Phospho-D-glycerate + NAD+ <=> 3-Phosphonooxypyruvate + NADH + H+ (R01513, EC 1.1.1.95). Catalysed by D-3-phosphoglycerate dehydrogenase / 2-oxoglutarate reductase: serA (NCTC11468_00750), hprA (NCTC11468_02239).
Step 2: 3-Phosphonooxypyruvate => O-Phospho-L-serine. O-Phospho-L-serine + 2-Oxoglutarate <=> 3-Phosphonooxypyruvate + L-Glutamate (R04173, EC 2.6.1.52). Catalysed by phosphoserine aminotransferase: serC (NCTC11468_01345).
Step 3: O-Phospho-L-serine => L-Serine. O-Phospho-L-serine + H2O <=> L-Serine + Orthophosphate (R00582, EC 3.1.3.3). Catalysed by phosphoserine phosphatase: serB (NCTC11468_03171).

Reaction sequence 2 (genes listed for only part of it)
Step 1: Formaldehyde => Glycerone. Reaction R01440. No gene is listed for this step.
Step 2: Glycerone => Glycerone phosphate. Reaction R01011. No gene is listed for this step.
Step 3: Glycerone phosphate <=> D-Fructose 1,6-bisphosphate. D-Fructose 1,6-bisphosphate <=> Glycerone phosphate + D-Glyceraldehyde 3-phosphate (R01068, EC 4.1.2.13). Catalysed by fructose-bisphosphate aldolase, class II: fbaA (NCTC11468_00741).
Step 4: D-Fructose 1,6-bisphosphate => D-Fructose 6-phosphate. D-Fructose 1,6-bisphosphate + H2O <=> D-Fructose 6-phosphate + Orthophosphate (R00762, EC 3.1.3.11). Catalysed by fructose-1,6-bisphosphatase II: glpX (NCTC11468_03695); fructose-1,6-bisphosphatase I: fbp (NCTC11468_03246).

Further reactions
  Glycine => L-Serine. 5,10-Methylenetetrahydrofolate + Glycine + H2O <=> Tetrahydrofolate + L-Serine (R00945, EC 2.1.2.1). Catalysed by glycine hydroxymethyltransferase: glyA_2 (NCTC11468_02814).
  2-Phospho-D-glycerate <=> Phosphoenolpyruvate. 2-Phospho-D-glycerate <=> Phosphoenolpyruvate + H2O (R00658, EC 4.2.1.11). Catalysed by enolase 1/2/3: eno (NCTC11468_00889).
  Phosphoenolpyruvate => Oxaloacetate. Orthophosphate + Oxaloacetate <=> H2O + Phosphoenolpyruvate + CO2 (R00345, EC 4.1.1.31). Catalysed by phosphoenolpyruvate carboxylase: ppc_1 (NCTC11468_03676).
  Acetate <=> Acetyl phosphate. ATP + Acetate <=> ADP + Acetyl phosphate (R00315, EC 2.7.2.1). Catalysed by acetate kinase: ackA_1 (NCTC11468_02513), ackA_2 (NCTC11468_02514).
  Acetyl phosphate <=> Acetyl-CoA. Acetyl-CoA + Orthophosphate <=> CoA + Acetyl phosphate (R00230, EC 2.3.1.8). Catalysed by phosphate acetyltransferase: pta (NCTC11468_02515).
  Acetate <=> Acetyl-CoA. ATP + Acetate + CoA <=> AMP + Diphosphate + Acetyl-CoA (R00235, EC 6.2.1.1). Catalysed by acetyl-CoA synthetase: acs (NCTC11468_03339).
  D-Fructose 6-phosphate => D-Fructose 1,6-bisphosphate. ATP + D-Fructose 6-phosphate <=> ADP + D-Fructose 1,6-bisphosphate (R00756, EC 2.7.1.11). Catalysed by 6-phosphofructokinase 1: pfkA (NCTC11468_03701).
  L-Serine => 5,10-Methylenetetrahydromethanopterin. L-Serine + 5,6,7,8-Tetrahydromethanopterin <=> 5,10-Methylenetetrahydromethanopterin + Glycine + H2O (R09099, EC 2.1.2.1). Catalysed by glycine hydroxymethyltransferase: glyA_2.
  2-Phospho-D-glycerate <=> 3-Phospho-D-glycerate (R01518, EC 5.4.2.11). Catalysed by 2,3-bisphosphoglycerate-dependent phosphoglycerate mutase: gpmA_2 (NCTC11468_01240); 2,3-bisphosphoglycerate-dependent phosphoglycerate mutase: cobC (NCTC11468_03162).
  S-(Hydroxymethyl)glutathione => S-Formylglutathione. S-(Hydroxymethyl)glutathione + NAD+ <=> S-Formylglutathione + NADH + H+ (R06983, EC 1.1.1.284). Catalysed by S-(hydroxymethyl)glutathione dehydrogenase / alcohol dehydrogenase: frmA (NCTC11468_03311).
  S-Formylglutathione => Formate. S-Formylglutathione + H2O <=> Formate + Glutathione (R00527, EC 3.1.2.12). Catalysed by S-formylglutathione hydrolase: yeiG_2 (NCTC11468_02435).

Name of this pathway: Methane metabolism - Tatumella ptyseos
KEGG pathway tpty00680
Class: Metabolism > Energy metabolism

Modules complete in this genome
  Serine biosynthesis, glycerate-3P => serine (M00020)
